Organism: Daucus carota
Source: MapMan bin assignment (PLAZA 5.0)

Genes assigned to this bin (1):
- DCAR_032536

MapMan bin: Photosynthesis > photophosphorylation > chlororespiration > NADH dehydrogenase-like (NDH) complex > membrane subcomplex M > component NdhD
Identifier: 1.1.8.1.1.4
Parent bin: Photosynthesis > photophosphorylation > chlororespiration > NADH dehydrogenase-like (NDH) complex > membrane subcomplex M
